Organism: Digitaria exilis
Source: MapMan bin assignment (PLAZA 5.0)

Genes assigned to this bin (4):
Dexi2A01G0034730, Dexi2B01G0033450, Dexi3A01G0036440, Dexi3B01G0038370

MapMan bin: Secondary metabolism > terpenoids > methylerythritol phosphate (MEP) pathway > 1-deoxy-d-xylulose 5-phosphate import > D-xylulose kinase
Identifier: 9.1.2.1.1
Parent bin: Secondary metabolism > terpenoids > methylerythritol phosphate (MEP) pathway > 1-deoxy-d-xylulose 5-phosphate import
